Propanoyl-CoA degradation in Bradyrhizobium erythrophlei

Class: Metabolic intermediate metabolism. Proteins placed by automatic annotation (unreviewed entries).

Sub-pathway: succinyl-CoA from propanoyl-CoA
Step 1 of 3: propionyl-CoA carboxylase (EC 6.4.1.3). Genes: SAMN05444170_6201 (A0A1M7UQH0)
  propanoyl-CoA + hydrogencarbonate + ATP = (S)-methylmalonyl-CoA + ADP + phosphate + H(+) [RHEA:23720]
